Treponema pallidum UAB509ei
===========================

Carbohydrate-active enzymes of this genome, by CAZy family (locus or protein name [GenBank protein]).
Taxonomy ID: 160
Lineage: cellular organisms; Bacteria; Pseudomonadati; Spirochaetota; Spirochaetia; Treponematales; Treponemataceae; Treponema
Glycoside Hydrolases (GH) in 5 proteins; GlycosylTransferases (GT) in 5 proteins; Carbohydrate-Binding Modules (CBM) in 7 proteins

GH23 (1): KEA64_00210 [QUK27537.1]
GH23+CBM50+CBM50 (1): KEA64_03115 [QUK27138.1]
GH57 (2): KEA64_00760 [QUK27633.1]; KEA64_01780 [QUK27804.1]
GH63 (1): KEA64_04620 [QUK27405.1]
GT26 (1): KEA64_01410 [QUK27741.1]
GT28 (1): KEA64_02605 (MurG) [QUK27946.1]
GT51 (1): KEA64_03540 [QUK27210.1]
GT119 (2): KEA64_02485 (RodA) [QUK27929.1]; KEA64_01925 (FtsW) [QUK27830.1]
CBM50 (4): KEA64_00800 [QUK27641.1]; KEA64_01315 [QUK27726.1]; KEA64_00205 [QUK27536.1]; KEA64_03545 [QUK27998.1]
CBM50+CBM50 (2): KEA64_02200 [QUK27880.1]; KEA64_04300 [QUK27349.1]